5-methoxycarbonylmethyl-2-thiouridine-tRNA biosynthesis in Phytophthora sojae strain P6497

Class: tRNA modification. Proteins placed by automatic annotation (unreviewed entries).

Member: tRNA carboxymethyluridine synthase (EC 2.3.1.311). Genes: PHYSODRAFT_321022 (G4YLY1), PHYSODRAFT_264096 (G4YQX2)
  uridine(34) in tRNA + acetyl-CoA + S-adenosyl-L-methionine + H2O = 5-(carboxymethyl)uridine(34) in tRNA + 5'-deoxyadenosine + L-methionine + CoA + 2 H(+) [RHEA:61020]
Other members. Genes: PHYSODRAFT_258381 (G4YJP3), PHYSODRAFT_492247 (G4Z2Z2), PHYSODRAFT_559159 (G4ZFB6), PHYSODRAFT_315175 (G4ZJD2), PHYSODRAFT_561412 (G4ZN86)
